Protoheme biosynthesis in Oncorhynchus mykiss

Class: Porphyrin-containing compound metabolism. Proteins placed by automatic annotation (unreviewed entries).

Sub-pathway: protoheme from protoporphyrin-IX
Step 1 of 1: protoporphyrin ferrochelatase (EC 4.98.1.1). Genes: ENSOMYG00000030623.2 (A0A8C7SFJ6)
  heme b + 2 H(+) = protoporphyrin IX + Fe(2+) [RHEA:22584]
